Atrazine degradation - Bradyrhizobium zaerense LLZ17
KEGG pathway bral00791
Organism: Bradyrhizobium zaerense LLZ17
The steps and any description are KEGG's general ones. This genome's genes are matched to them by orthology.
Only part of this genome's gene assignments is listed here.
Class: Metabolism > Xenobiotics biodegradation and metabolism

Reactions
* Urea => CO2. Urea + H2O <=> CO2 + 2 Ammonia (R00131, EC 3.5.1.5). Catalysed by urease subunit alpha: ureC (AB8Z38_18955).
* Urea => HCO3-. Urea + 2 H2O <=> HCO3- + 2 Ammonia (R13420, EC 3.5.1.5). Catalysed by urease subunit alpha: ureC.
